EMBL GEMs Streptomyces yeochonensis CN732: Glycine, serine, alanine, and threonine metabolism
Organism: Streptomyces yeochonensis CN732
4 reactions and 5 genes.
The model file names no subsystems; reactions are grouped by the subsystem or pathway that their identifiers have in BiGG, VMH, KEGG or MetaCyc, so a group may be only a fragment of its pathway.

1. Glycine C acetyltransferase  irreversible, EC 2.3.1.37
   L-2-Amino-3-oxobutanoate + CoA → Acetyl-CoA + Glycine  (cytosol)
   Genes: WP_037908774.1

2. HSDx, EC 1.1.1.3
   L-Homoserine + NAD+ ⇌ L-Aspartate 4-semialdehyde + H+ + NADH  (cytosol)
   Genes: WP_037913393.1

3. L-allo-Threonine Aldolase, EC 4.1.2.5
   L-Allo-threonine → Acetaldehyde + Glycine  (cytosol)
   Genes: WP_037912049.1 or WP_037914753.1 or WP_037914822.1

4. Threonine aldolase, EC 4.1.2.5
   L-Threonine → Acetaldehyde + Glycine  (cytosol)
   Genes: WP_037912049.1 or WP_037914753.1 or WP_037914822.1